Organism: Pelagovum pacificum. Proteins placed by automatic annotation (unreviewed entries).

Other members. Genes: lspA (FHY64_10800, A0A5C5GKS8)

Pathway: lipoprotein biosynthesis (signal peptide cleavage) (protein modification) in Pelagovum pacificum.
